Organism: Halalkaliarchaeum desulfuricum AArc-Sl, genome GCF_002952775.1 (Euryarchaeota); 9 of 18 orthologous groups of one pathway present.

- GlpA, Glycerol-3-phosphate dehydrogenase (COG0578; EC 1.1.5.3): AArcSl_RS12520 (WP_119819800.1, 572 aa)
  a quinone + sn-glycerol 3-phosphate = dihydroxyacetone phosphate + a quinol
- GldA, Glycerol dehydrogenase (COG0371; EC 1.1.1.6): AArcSl_RS02630 (WP_119814624.1, 348 aa)
  glycerol + NAD(+) = dihydroxyacetone + NADH + H(+)
- PksG, 3-hydroxy-3-methylglutaryl CoA synthase (COG3425; EC 2.3.3.10): AArcSl_RS00465 (WP_119813674.1, 445 aa)
  acetoacetyl-CoA + acetyl-CoA + H2O = (3S)-3-hydroxy-3-methylglutaryl-CoA + CoA + H(+)
- HMG1, Hydroxymethylglutaryl-CoA reductase (COG1257; EC 1.1.1.34): AArcSl_RS13820 (WP_119820485.1, 409 aa)
  (R)-mevalonate + 2 NADP(+) + CoA = (3S)-3-hydroxy-3-methylglutaryl-CoA + 2 NADPH + 2 H(+)
- ERG12, Mevalonate kinase (COG1577; EC 2.7.1.36): AArcSl_RS13760 (WP_119820452.1, 338 aa)
  (R)-mevalonate + ATP = (R)-5-phosphomevalonate + ADP + H(+)
- MVD1, Mevalonate pyrophosphate decarboxylase (COG3407; EC 4.1.1.33): AArcSl_RS03920 (WP_119815307.1, 331 aa)
  (R)-5-diphosphomevalonate + ATP = isopentenyl diphosphate + ADP + CO2 + phosphate
- Idi, Isopentenyldiphosphate isomerase (COG1443; EC 5.3.3.2): AArcSl_RS13665 (WP_119820405.1, 203 aa)
  isopentenyl diphosphate = dimethylallyl diphosphate
- LldD, Isopentenyl-diphosphate delta-isomerase (COG1304; EC 5.3.3.2): AArcSl_RS12295 (WP_119819678.1, 351 aa)
  isopentenyl diphosphate = dimethylallyl diphosphate
- IspA, Geranylgeranyl pyrophosphate synthase (COG0142; EC 2.5.1.10): AArcSl_RS04360 (WP_119815538.1, 262 aa), AArcSl_RS04390 (WP_119815555.1, 280 aa), AArcSl_RS14400 (WP_119820812.1, 363 aa)
  isopentenyl diphosphate + (2E)-geranyl diphosphate = (2E,6E)-farnesyl diphosphate + diphosphate
Not found in this genome: GpsA (COG0240), DAK1 (COG2376), ERG8 (COG3890), Dxr (COG0743), IspD (COG1211), IspE (COG1947), IspF (COG0245), IspG (COG0821), IspH (COG0761)

Pathway or system: Isoprenoid biosynthesis.
